MapMan bin: RNA biosynthesis > RNA polymerase II-dependent transcription > transcription co-activation > MEDIATOR complex > regulatory kinase module
Species: Aquilegia oxysepala
Database: MapMan bin assignment (PLAZA 5.0)
Identifier: 15.3.4.4.4
Parent bin: RNA biosynthesis > RNA polymerase II-dependent transcription > transcription co-activation > MEDIATOR complex
Child terms with annotated genes: RNA biosynthesis > RNA polymerase II-dependent transcription > transcription co-activation > MEDIATOR complex > regulatory kinase module > component MED12 (1); RNA biosynthesis > RNA polymerase II-dependent transcription > transcription co-activation > MEDIATOR complex > regulatory kinase module > component MED13 (3); RNA biosynthesis > RNA polymerase II-dependent transcription > transcription co-activation > MEDIATOR complex > regulatory kinase module > component CDK8 (1); RNA biosynthesis > RNA polymerase II-dependent transcription > transcription co-activation > MEDIATOR complex > regulatory kinase module > component CycC (1)

RNA biosynthesis > RNA polymerase II-dependent transcription > transcription co-activation > MEDIATOR complex > regulatory kinase module > component MED12 (1):
Aqoxy7G00308

RNA biosynthesis > RNA polymerase II-dependent transcription > transcription co-activation > MEDIATOR complex > regulatory kinase module > component MED13 (3):
Aqoxy368s001, Aqoxy3G01104, Aqoxy6G02541

RNA biosynthesis > RNA polymerase II-dependent transcription > transcription co-activation > MEDIATOR complex > regulatory kinase module > component CDK8 (1):
Aqoxy6G00240

RNA biosynthesis > RNA polymerase II-dependent transcription > transcription co-activation > MEDIATOR complex > regulatory kinase module > component CycC (1):
Aqoxy2G03940
